Organism: Methylovorus glucosotrophus SIP3-4. Proteins placed by automatic annotation (unreviewed entries).

Member: molybdopterin synthase (EC 2.8.1.12). Genes: Msip34_1730 (C6XEK0)
  2 [molybdopterin-synthase sulfur-carrier protein]-C-terminal-Gly-aminoethanethioate + cyclic pyranopterin phosphate + H2O = molybdopterin + 2 [molybdopterin-synthase sulfur-carrier protein]-C-terminal Gly-Gly + 2 H(+) [RHEA:26333]
Member: molybdopterin adenylyltransferase (EC 2.7.7.75). Genes: Msip34_2185 (C6X7G2)
  molybdopterin + ATP + H(+) = adenylyl-molybdopterin + diphosphate [RHEA:31331]
Member: molybdopterin molybdotransferase (EC 2.10.1.1). Genes: Msip34_2332 (C6XA33)
  adenylyl-molybdopterin + molybdate = Mo-molybdopterin + AMP + H(+) [RHEA:35047]
Member: GTP 3',8-cyclase (EC 4.1.99.22). Genes: moaA (Msip34_2329, C6XA30)
  GTP + AH2 + S-adenosyl-L-methionine = (8S)-3',8-cyclo-7,8-dihydroguanosine 5'-triphosphate + 5'-deoxyadenosine + L-methionine + A + H(+) [RHEA:49576]
Member: cyclic pyranopterin monophosphate synthase (EC 4.6.1.17). Genes: moaC (Msip34_0211, C6X8J0)
  (8S)-3',8-cyclo-7,8-dihydroguanosine 5'-triphosphate = cyclic pyranopterin phosphate + diphosphate [RHEA:49580]
Other members. Genes: Msip34_1731 (C6XEK1)

Pathway: molybdopterin biosynthesis (cofactor biosynthesis) in Methylovorus glucosotrophus SIP3-4.
